Organism: Teichococcus coralli. Proteins placed by automatic annotation (unreviewed entries).

Sub-pathway: FAD from FMN
Step 1 of 1: FAD synthase (EC 2.7.7.2); riboflavin kinase (EC 2.7.1.26). Genes: E0493_10640 (A0A845BCF7)
  FMN + ATP + H(+) = FAD + diphosphate [RHEA:17237]
  riboflavin + ATP = FMN + ADP + H(+) [RHEA:14357]

Pathway: FAD biosynthesis (cofactor biosynthesis) in Teichococcus coralli.
